Homologous recombination - Duganella zoogloeoides
KEGG pathway dzo03440
Organism: Duganella zoogloeoides (Prokaryotes > Bacteria > Betaproteobacteria > Duganella)
The steps and any description are KEGG's general ones. This genome's genes are matched to them by orthology.
Class: Genetic Information Processing > Replication and repair

Homologous recombination (HR) is essential for the accurate repair of DNA double-strand breaks (DSBs), potentially lethal lesions. HR takes place in the late S-G2 phase of the cell cycle and involves the generation of a single-stranded region of DNA, followed by strand invasion, formation of a Holliday junction, DNA synthesis using the intact strand as a template, branch migration and resolution. It is investigated that RecA/Rad51 family proteins play a central role. The breast cancer susceptibility protein Brca2 and the RecQ helicase BLM (Bloom syndrome mutated) are tumor suppressors that maintain genome integrity, at least in part, through HR.

## Genes
recJ (SR858_10720): single-stranded-DNA-specific exonuclease RecJ [K07462; EC 3.1.-.-]
ssb (SR858_27305): single-stranded DNA-binding protein [K03111]
recO (SR858_16825): DNA repair protein RecO [K03584]
recR (SR858_06325): recombination mediator RecR [K06187]
recA (SR858_01225): recombinase RecA [K03553]
polA (SR858_02605): DNA polymerase I [K02335; EC 2.7.7.7]
ruvA (SR858_02435): Holliday junction branch migration protein RuvA [K03550]
ruvB (SR858_02440): Holliday junction branch migration DNA helicase RuvB [K03551; EC 5.6.2.4]
ruvC (SR858_02430): crossover junction endodeoxyribonuclease RuvC [K01159; EC 3.1.21.10]
recG (SR858_00200): ATP-dependent DNA helicase RecG [K03655; EC 5.6.2.4]
SR858_23215: putative DNA binding domain-containing protein [K03655; EC 5.6.2.4]
recB (SR858_15185): exodeoxyribonuclease V subunit beta [K03582; EC 3.1.11.5]
recC (SR858_15190): exodeoxyribonuclease V subunit gamma [K03583; EC 3.1.11.5]
recD (SR858_15180): exodeoxyribonuclease V subunit alpha [K03581; EC 3.1.11.5]
dnaE (SR858_03285): DNA polymerase III subunit alpha [K02337; EC 2.7.7.7]
dnaN (SR858_27535): DNA polymerase III subunit beta [K02338; EC 2.7.7.7]
dnaX (SR858_06315): DNA polymerase III subunit gamma/tau [K02343; EC 2.7.7.7]
holA (SR858_00680): DNA polymerase III subunit delta [K02340; EC 2.7.7.7]
SR858_12975: DNA polymerase III subunit delta' [K02341; EC 2.7.7.7]
dnaQ (SR858_10970): DNA polymerase III subunit epsilon [K02342; EC 2.7.7.7]
SR858_11740: 3'-5' exonuclease [K02342; EC 2.7.7.7]
SR858_04335: DNA polymerase III subunit chi [K02339; EC 2.7.7.7]
SR858_27000: primosomal protein N' [K04066; EC 5.6.2.4]
priB (SR858_05965): primosomal replication protein N [K02686]
